EMBL GEMs Mucilaginibacter lappiensis ATCC BAA 1855: Histidine metabolism
Organism: Mucilaginibacter lappiensis ATCC BAA 1855
14 reactions and 15 genes.
The model file names no subsystems; reactions are grouped by the subsystem or pathway that their identifiers have in BiGG, VMH, KEGG or MetaCyc, so a group may be only a fragment of its pathway.

1. Imidazoleglycerol-phosphate dehydratase (IGPDH), EC 4.2.1.19
   D-erythro-1-(Imidazol-4-yl)glycerol 3-phosphate -> H2O + 3-(Imidazol-4-yl)-2-oxopropyl phosphate  (cytosol)
   Genes: WP_076378117.1

2. Histidinol-phosphate transaminase (HSTPT), EC 2.6.1.9
   L-Glutamate + 3-(Imidazol-4-yl)-2-oxopropyl phosphate -> 2-Oxoglutarate + L-Histidinol phosphate  (cytosol)
   Genes: WP_076378115.1

3. Histidinol-phosphatase (HISTP), EC 3.1.3.15
   H2O + L-Histidinol phosphate -> L-Histidinol + Phosphate  (cytosol)
   Genes: WP_076370205.1 or WP_076378107.1 or WP_076378117.1

4. Histidinol dehydrogenase (HISTD), EC 1.1.1.23
   H2O + L-Histidinol + 2 Nicotinamide adenine dinucleotide -> 3 H+ + L-Histidine + 2 Nicotinamide adenine dinucleotide - reduced  (cytosol)
   Genes: WP_076378113.1

5. Histidase r (HISDr), EC 4.3.1.3
   L-Histidine -> Ammonium + Urocanate  (cytosol)
   Genes: WP_076378615.1

6. Urocanase (URCN), EC 4.2.1.49
   H2O + Urocanate -> 4-Imidazolone-5-propanoate  (cytosol)
   Genes: WP_076378617.1

7. Imidazolonepropionase (IZPN), EC 3.5.2.7
   H2O + 4-Imidazolone-5-propanoate -> H+ + N-Formimidoyl-L-glutamate  (cytosol)
   Genes: WP_076371777.1 or WP_076378619.1

8. Formimidoylglutamase (FGLU), EC 3.5.3.8
   H+ + H2O + N-Formimidoyl-L-glutamate -> L-Glutamate + Formamide  (cytosol)
   Genes: WP_076375470.1

9. N-Formyl-L-glutamate amidohydrolase (NFORGLUAH), EC 3.5.1.68
   H2O + N-Formyl-L-glutamate -> Formate + L-Glutamate + 2 H+  (cytosol)

10. Phosphoribosylpyrophosphate synthetase (PRPPS), EC 2.7.6.1
   ATP + Alpha-D-Ribose 5-phosphate <-> AMP + H+ + 5-Phospho-alpha-D-ribose 1-diphosphate  (cytosol)
   Genes: WP_076372306.1 or WP_076377255.1

11. ATP phosphoribosyltransferase (ATPPRT), EC 2.4.2.17
   ATP + 5-Phospho-alpha-D-ribose 1-diphosphate -> Diphosphate + 1-(5-Phosphoribosyl)-ATP  (cytosol)
   Genes: WP_076378111.1

12. Phosphoribosyl-ATP pyrophosphatase (PRATPP), EC 3.6.1.31
   H2O + 1-(5-Phosphoribosyl)-ATP -> H+ + Diphosphate + 1-(5-Phosphoribosyl)-AMP  (cytosol)
   Genes: WP_076378113.1 or WP_076378125.1

13. Phosphoribosyl-AMP cyclohydrolase (PRAMPC), EC 3.5.4.19
   H2O + 1-(5-Phosphoribosyl)-AMP -> 1-(5-Phosphoribosyl)-5-[(5-phosphoribosylamino)methylideneamino]imidazole-4-carboxamide  (cytosol)
   Genes: WP_076378113.1 or WP_076378125.1

14. 1-(5-phosphoribosyl)-5-[(5-phosphoribosylamino)methylideneamino)imidazole-4-carboxamide isomerase (PRMICI), EC 5.3.1.16
   1-(5-Phosphoribosyl)-5-[(5-phosphoribosylamino)methylideneamino]imidazole-4-carboxamide <-> 5-[(5-phospho-1-deoxyribulos-1-ylamino)methylideneamino]-1-(5-phosphoribosyl)imidazole-4-carboxamide  (cytosol)
   Genes: WP_076378121.1

Genes: WP_076378111.1, WP_076375470.1, WP_076378615.1, WP_076378113.1, WP_076370205.1, WP_076378107.1, WP_076378117.1, WP_076378115.1, WP_076371777.1, WP_076378619.1, WP_076378125.1, WP_076378121.1, WP_076372306.1, WP_076377255.1, WP_076378617.1